L-threonine biosynthesis in Actinomadura chibensis

Class: Amino-acid biosynthesis. Proteins placed by automatic annotation (unreviewed entries).

Sub-pathway: L-threonine from L-aspartate
Step 1 of 5: aspartate kinase (EC 2.7.2.4). Genes: FXF69_08835 (A0A5D0NYI6)
  L-aspartate + ATP = 4-phospho-L-aspartate + ADP [RHEA:23776]
Step 2 of 5: aspartate-semialdehyde dehydrogenase (EC 1.2.1.11). Genes: asd (FXF69_25395, A0A5D0NIM5)
  L-aspartate 4-semialdehyde + phosphate + NADP(+) = 4-phospho-L-aspartate + NADPH + H(+) [RHEA:24284]
Step 3 of 5: homoserine dehydrogenase (EC 1.1.1.3). Genes: FXF69_00510 (A0A5D0NTX7)
  L-homoserine + NAD(+) = L-aspartate 4-semialdehyde + NADH + H(+) [RHEA:15757]
  L-homoserine + NADP(+) = L-aspartate 4-semialdehyde + NADPH + H(+) [RHEA:15761]
Step 4 of 5: homoserine kinase (EC 2.7.1.39). Genes: thrB (FXF69_00500, A0A5D0NTT5)
  L-homoserine + ATP = O-phospho-L-homoserine + ADP + H(+) [RHEA:13985]
Step 5 of 5: threonine synthase (EC 4.2.3.1). Genes: FXF69_00505 (A0A5D0NUC6)
  O-phospho-L-homoserine + H2O = L-threonine + phosphate [RHEA:10840]
